Organism: Acidianus ambivalens. Proteins placed by automatic annotation (unreviewed entries).

Sub-pathway: S-adenosylmethioninamine from S-adenosyl-L-methionine
Step 1 of 1: adenosylmethionine decarboxylase (EC 4.1.1.50). Genes: speD (D1866_00665, A0A650CSB5)
  S-adenosyl-L-methionine + H(+) = S-adenosyl 3-(methylsulfanyl)propylamine + CO2 [RHEA:15981]

Pathway: S-adenosylmethioninamine biosynthesis (amine and polyamine biosynthesis) in Acidianus ambivalens.
